Protein biosynthesis > mRNA quality control > NMD Nonsense-Mediated Decay > SMG1C protein kinase complex > component SMG9
Musa acuminata, MapMan bin assignment (PLAZA 5.0)

Identifier: 17.3.2.2.3
Parent bin: Protein biosynthesis > mRNA quality control > NMD Nonsense-Mediated Decay > SMG1C protein kinase complex

Genes assigned to this bin (1):
- Ma07_g04860
